Organism: Cellulosimicrobium funkei. Proteins placed by automatic annotation (unreviewed entries).

Sub-pathway: isopentenyl diphosphate from 1-deoxy-D-xylulose 5-phosphate
Step 1 of 6: 1-deoxy-D-xylulose-5-phosphate reductoisomerase (EC 1.1.1.267). Genes: dxr (FB00_09695, A0A0H2KPB2), dxr (E1O70_16415, A0A4Y8QZC3)
  2-C-methyl-D-erythritol 4-phosphate + NADP(+) = 1-deoxy-D-xylulose 5-phosphate + NADPH + H(+) [RHEA:13717]
Step 2 of 6: 2-C-methyl-D-erythritol 4-phosphate cytidylyltransferase (EC 2.7.7.60). Genes: ispD (FB00_16250, A0A0H2KPA7), ispD (E1O70_15260, A0A4Y8QYQ6)
  2-C-methyl-D-erythritol 4-phosphate + CTP + H(+) = 4-CDP-2-C-methyl-D-erythritol + diphosphate [RHEA:13429]
Step 3 of 6: 4-(cytidine 5'-diphospho)-2-C-methyl-D-erythritol kinase (EC 2.7.1.148). Genes: ispE (FB00_08730, A0A0H2KNX8), ispE (E1O70_15770, A0A4Y8R0A6)
  4-CDP-2-C-methyl-D-erythritol + ATP = 4-CDP-2-C-methyl-D-erythritol 2-phosphate + ADP + H(+) [RHEA:18437]
Step 4 of 6: 2-C-methyl-D-erythritol 2,4-cyclodiphosphate synthase (EC 4.6.1.12). Genes: ispF (FB00_16245, A0A0H2KKE7), ispF (E1O70_15265, A0A4Y8QYX8)
  4-CDP-2-C-methyl-D-erythritol 2-phosphate = 2-C-methyl-D-erythritol 2,4-cyclic diphosphate + CMP [RHEA:23864]
Step 5 of 6: (E)-4-hydroxy-3-methylbut-2-enyl-diphosphate synthase (flavodoxin) (EC 1.17.7.3). Genes: ispG (FB00_09705, A0A0H2KN92)
  (2E)-4-hydroxy-3-methylbut-2-enyl diphosphate + oxidized [flavodoxin] + H2O + 2 H(+) = 2-C-methyl-D-erythritol 2,4-cyclic diphosphate + reduced [flavodoxin] [RHEA:43604]
Step 6 of 6: 4-hydroxy-3-methylbut-2-enyl diphosphate reductase (EC 1.17.7.4). Genes: ispH (FB00_10265, A0A0H2KMX8), ispH (E1O70_09115, A0A4Y8R394)
  isopentenyl diphosphate + 2 oxidized [2Fe-2S]-[ferredoxin] + H2O = (2E)-4-hydroxy-3-methylbut-2-enyl diphosphate + 2 reduced [2Fe-2S]-[ferredoxin] + 2 H(+) [RHEA:24488]
  dimethylallyl diphosphate + 2 oxidized [2Fe-2S]-[ferredoxin] + H2O = (2E)-4-hydroxy-3-methylbut-2-enyl diphosphate + 2 reduced [2Fe-2S]-[ferredoxin] + 2 H(+) [RHEA:24825]

Not placed at a step:
Other members. Genes: ispG (E1O70_16425, A0A4Y8QY91)

Pathway: isopentenyl diphosphate biosynthesis via DXP pathway (isoprenoid biosynthesis) in Cellulosimicrobium funkei.
